Organism: Photobacterium gaetbulicola Gung47. Proteins placed by automatic annotation (unreviewed entries).

Sub-pathway: dTMP from thymine
Step 1 of 2: thymidine phosphorylase (EC 2.4.2.4); pyrimidine-nucleoside phosphorylase (EC 2.4.2.2). Genes: deoA (H744_2c3161, A0A0C5X374)
  thymidine + phosphate = 2-deoxy-alpha-D-ribose 1-phosphate + thymine [RHEA:16037]

Pathway: dTMP biosynthesis via salvage pathway (pyrimidine metabolism) in Photobacterium gaetbulicola Gung47.
